IMP biosynthesis via de novo pathway in Candidatus Methylopumilus planktonicus

Class: Purine metabolism. Proteins placed by automatic annotation (unreviewed entries).

Sub-pathway: IMP from 5-formamido-1-(5-phospho-D-ribosyl)imidazole-4-carboxamide
Step 1 of 1: IMP cyclohydrolase (EC 3.5.4.10); phosphoribosylaminoimidazolecarboxamide formyltransferase (EC 2.1.2.3). Genes: purH (BN1208_0253, A0A0D6EU57)
  IMP + H2O = 5-formamido-1-(5-phospho-D-ribosyl)imidazole-4-carboxamide [RHEA:18445]
  (6R)-10-formyltetrahydrofolate + 5-amino-1-(5-phospho-beta-D-ribosyl)imidazole-4-carboxamide = 5-formamido-1-(5-phospho-D-ribosyl)imidazole-4-carboxamide + (6S)-5,6,7,8-tetrahydrofolate [RHEA:22192]

Sub-pathway: N(1)-(5-phospho-D-ribosyl)glycinamide from 5-phospho-alpha-D-ribose 1-diphosphate
Step 1 of 2: amidophosphoribosyltransferase (EC 2.4.2.14). Genes: purF (BN1208_0713, A0A0D6EVX5)
  5-phospho-beta-D-ribosylamine + L-glutamate + diphosphate = 5-phospho-alpha-D-ribose 1-diphosphate + L-glutamine + H2O [RHEA:14905]
Step 2 of 2: phosphoribosylamine--glycine ligase (EC 6.3.4.13). Genes: purD (BN1208_0252, A0A0D6EUG0)
  5-phospho-beta-D-ribosylamine + glycine + ATP = N(1)-(5-phospho-beta-D-ribosyl)glycinamide + ADP + phosphate + H(+) [RHEA:17453]

Sub-pathway: N(2)-formyl-N(1)-(5-phospho-D-ribosyl)glycinamide from N(1)-(5-phospho-D-ribosyl)glycinamide (formate route)
Step 1 of 1: phosphoribosylglycinamide formyltransferase 2 (EC 6.3.1.21). Genes: purT (BN1208_0951, A0A0D6EVW1)
  N(1)-(5-phospho-beta-D-ribosyl)glycinamide + formate + ATP = N(2)-formyl-N(1)-(5-phospho-beta-D-ribosyl)glycinamide + ADP + phosphate + H(+) [RHEA:24829]

Sub-pathway: 5-amino-1-(5-phospho-D-ribosyl)imidazole from N(2)-formyl-N(1)-(5-phospho-D-ribosyl)glycinamide
Step 1 of 2: phosphoribosylformylglycinamidine synthase (EC 6.3.5.3). Genes: purL (BN1208_0413, A0A0D6EV04)
  N(2)-formyl-N(1)-(5-phospho-beta-D-ribosyl)glycinamide + L-glutamine + ATP + H2O = 2-formamido-N(1)-(5-O-phospho-beta-D-ribosyl)acetamidine + L-glutamate + ADP + phosphate + H(+) [RHEA:17129]
Step 2 of 2: phosphoribosylformylglycinamidine cyclo-ligase (EC 6.3.3.1). Genes: purM (BN1208_0148, A0A0D6EUC2)
  2-formamido-N(1)-(5-O-phospho-beta-D-ribosyl)acetamidine + ATP = 5-amino-1-(5-phospho-beta-D-ribosyl)imidazole + ADP + phosphate + H(+) [RHEA:23032]

Sub-pathway: 5-amino-1-(5-phospho-D-ribosyl)imidazole-4-carboxylate from 5-amino-1-(5-phospho-D-ribosyl)imidazole (N5-CAIR route)
Step 1 of 2: 5-(carboxyamino)imidazole ribonucleotide synthase (EC 6.3.4.18). Genes: purK (BN1208_0326, A0A0D6ETZ8)
  5-amino-1-(5-phospho-beta-D-ribosyl)imidazole + hydrogencarbonate + ATP = 5-carboxyamino-1-(5-phospho-D-ribosyl)imidazole + ADP + phosphate + 2 H(+) [RHEA:19317]
Step 2 of 2: 5-(carboxyamino)imidazole ribonucleotide mutase (EC 5.4.99.18). Genes: purE (BN1208_0325, A0A0D6EUT4)
  5-carboxyamino-1-(5-phospho-D-ribosyl)imidazole + H(+) = 5-amino-1-(5-phospho-D-ribosyl)imidazole-4-carboxylate [RHEA:13193]

Sub-pathway: 5-amino-1-(5-phospho-D-ribosyl)imidazole-4-carboxamide from 5-amino-1-(5-phospho-D-ribosyl)imidazole-4-carboxylate
Step 1 of 2: phosphoribosylaminoimidazolesuccinocarboxamide synthase (EC 6.3.2.6). Genes: purC (BN1208_1154, A0A0D6EWE1)
  5-amino-1-(5-phospho-D-ribosyl)imidazole-4-carboxylate + L-aspartate + ATP = (2S)-2-[5-amino-1-(5-phospho-beta-D-ribosyl)imidazole-4-carboxamido]succinate + ADP + phosphate + 2 H(+) [RHEA:22628]
Step 2 of 2: adenylosuccinate lyase (EC 4.3.2.2). Genes: purB (BN1208_0449, A0A0D6EUR7)
  N(6)-(1,2-dicarboxyethyl)-AMP = fumarate + AMP [RHEA:16853]
  (2S)-2-[5-amino-1-(5-phospho-beta-D-ribosyl)imidazole-4-carboxamido]succinate = 5-amino-1-(5-phospho-beta-D-ribosyl)imidazole-4-carboxamide + fumarate [RHEA:23920]

Sub-pathway: formate from 10-formyl-5,6,7,8-tetrahydrofolate
Step 1 of 1: formyltetrahydrofolate deformylase (EC 3.5.1.10). Genes: purU (BN1208_1325, A0A0D6EWV4)
  (6R)-10-formyltetrahydrofolate + H2O = (6S)-5,6,7,8-tetrahydrofolate + formate + H(+) [RHEA:19833]
